Chlorophyll biosynthesis in Salix dunnii

Class: Porphyrin-containing compound metabolism. Proteins placed by automatic annotation (unreviewed entries).

Member: protochlorophyllide reductase (EC 1.3.1.33). Genes: SADUNF_Sadunf16G0266800 (A0A835JCD1), SADUNF_Sadunf13G0109900 (A0A835JGK9), SADUNF_Sadunf11G0085800 (A0A835JM79)
  chlorophyllide a + NADP(+) = protochlorophyllide a + NADPH + H(+) [RHEA:11132]
Member: magnesium chelatase (EC 6.6.1.1). Genes: SADUNF_Sadunf04G0035500 (A0A835N2M4)
  protoporphyrin IX + Mg(2+) + ATP + H2O = Mg-protoporphyrin IX + ADP + phosphate + 3 H(+) [RHEA:13961]
Member: glutamate-1-semialdehyde 2,1-aminomutase (EC 5.4.3.8). Genes: SADUNF_Sadunf15G0088400 (A0A835JGH0)
  (S)-4-amino-5-oxopentanoate = 5-aminolevulinate [RHEA:14265]
Member: magnesium-protoporphyrin IX monomethyl ester (oxidative) cyclase (EC 1.14.13.81). Genes: SADUNF_Sadunf16G0023600 (A0A835J9Z6), SADUNF_Sadunf06G0018800 (A0A835MW26)
  Mg-protoporphyrin IX 13-monomethyl ester + 3 NADPH + 3 O2 + 2 H(+) = 3,8-divinyl protochlorophyllide a + 3 NADP(+) + 5 H2O [RHEA:33235]
Member: 3,8-divinyl protochlorophyllide a 8-vinyl-reductase (NADPH) (EC 1.3.1.75). Genes: SADUNF_Sadunf08G0170300 (A0A835N1X4)
  protochlorophyllide a + NADP(+) = 3,8-divinyl protochlorophyllide a + NADPH + H(+) [RHEA:48884]
Other members. Genes: SADUNF_Sadunf19G0062700 (A0A835J443), SADUNF_Sadunf09G0038300 (A0A835JQF4)
